Organism: Noviherbaspirillum humi. Proteins placed by automatic annotation (unreviewed entries).

Member: glucose-1-phosphate adenylyltransferase (EC 2.7.7.27). Genes: glgC (SAMN06265795_103291, A0A239FE76)
  alpha-D-glucose 1-phosphate + ATP + H(+) = ADP-alpha-D-glucose + diphosphate [RHEA:12120]
Member: starch synthase (EC 2.4.1.21). Genes: glgA (SAMN06265795_103290, A0A239FC89)
  [(1->4)-alpha-D-glucosyl](n) + ADP-alpha-D-glucose = [(1->4)-alpha-D-glucosyl](n+1) + ADP + H(+) [RHEA:18189]
Other members. Genes: glgB (SAMN06265795_103292, A0A239FCD8), glgB (SAMN06265795_103277, A0A239FCU6)

Pathway: glycogen biosynthesis (glycan biosynthesis) in Noviherbaspirillum humi.
